Organism: Henriciella barbarensis. Proteins placed by automatic annotation (unreviewed entries).

Sub-pathway: (S)-dihydroorotate from bicarbonate
Step 1 of 3: carbamoyl-phosphate synthase (glutamine-hydrolyzing) (EC 6.3.5.5); glutaminase (EC 3.5.1.2). Genes: carA (D1224_01505, A0A399R5A0)
  hydrogencarbonate + L-glutamine + 2 ATP + H2O = carbamoyl phosphate + L-glutamate + 2 ADP + phosphate + 2 H(+) [RHEA:18633]
  L-glutamine + H2O = L-glutamate + NH4(+) [RHEA:15889]
Step 1 of 3: carbamoyl-phosphate synthase (glutamine-hydrolyzing) (EC 6.3.5.5); carbamoyl-phosphate synthase (ammonia) (EC 6.3.4.16). Genes: carB (D1224_01440, A0A399R809)
  hydrogencarbonate + L-glutamine + 2 ATP + H2O = carbamoyl phosphate + L-glutamate + 2 ADP + phosphate + 2 H(+) [RHEA:18633]
  hydrogencarbonate + NH4(+) + 2 ATP = carbamoyl phosphate + 2 ADP + phosphate + 2 H(+) [RHEA:18029]
Step 2 of 3: aspartate carbamoyltransferase (EC 2.1.3.2). Genes: pyrB (D1224_11850, A0A399QXL5)
  carbamoyl phosphate + L-aspartate = N-carbamoyl-L-aspartate + phosphate + H(+) [RHEA:20013]

Sub-pathway: orotate from (S)-dihydroorotate (quinone route)
Step 1 of 1: dihydroorotate dehydrogenase (quinone) (EC 1.3.5.2). Genes: D1224_09055 (A0A399R3C7)
  (S)-dihydroorotate + a quinone = orotate + a quinol [RHEA:30187]

Sub-pathway: UMP from orotate
Step 1 of 2: orotate phosphoribosyltransferase (EC 2.4.2.10). Genes: pyrE (D1224_15935, A0A399QQP3)
  orotidine 5'-phosphate + diphosphate = orotate + 5-phospho-alpha-D-ribose 1-diphosphate [RHEA:10380]
Step 2 of 2: orotidine-5'-phosphate decarboxylase (EC 4.1.1.23). Genes: pyrF (D1224_08395, A0A399R304)
  orotidine 5'-phosphate + H(+) = UMP + CO2 [RHEA:11596]

Pathway: UMP biosynthesis via de novo pathway (pyrimidine metabolism) in Henriciella barbarensis.
